Linear furanocoumarin biosynthesis

Organism: Cucumis melo
Source: Plant Reactome R-CML-1119353; GO: coumarin biosynthetic process (GO:0009805)

Inferred computationally, by protein orthology, from the curated rice pathway; names of forms and residue numbers follow that pathway's proteins.

Part of: Secondary metabolism

Steps:

Reaction 1: umbelliferone+dimethylallyl-PP->demethylsuberosin+diphosphate
Inputs: umbelliferone + DMAPP
Outputs: demethylsuberosin + PPi
Compartment: cytosol
Enzyme or catalyst: Prenyltransferase, prenyltransferase activity (EC 2.5.1)
Where:
  DMAPP = prenyl diphosphate
  Prenyltransferase = any of LOC103500358, LOC103495404

Members (2): LOC103495404, LOC103500358